Flp/Tad pili in Desulfarculus baarsii DSM 2075

Genome GCF_000143965.1 (Thermodesulfobacteriota); 8 of 12 orthologous groups present.

- CpaB, Flp/Tad pilus assembly protein CpaB/RcpC (COG3745): DEBA_RS09945 (WP_013258796.1, 279 aa)
- CpaC, Flp/Tad pilus assembly secretin CpaC/RcpA (COG4964): DEBA_RS09940 (WP_013258795.1, 466 aa)
- CpaE, Flp/Tad pilus assembly ATPase CpaE/TadZ, contains N-terminal REC/TadZ_N domain (COG4963): DEBA_RS09930 (WP_013258793.1, 381 aa)
- CpaF, Flp/Tad pilus assembly ATPase CpaF/TadA (COG4962): DEBA_RS09925 (WP_013258792.1, 456 aa)
- TadB, Flp/Tad pilus assembly platform protein TadB (COG4965): DEBA_RS09920 (WP_013258791.1, 322 aa)
- TadC, Flp/Tad pilus assembly platform protein TadC (COG2064): DEBA_RS09915 (WP_013258790.1, 305 aa)
- TadD, Flp/Tad pilus assembly pilotin TadD, contains TPR repeats (COG5010): DEBA_RS02930 (WP_013257415.1, 438 aa), DEBA_RS04970 (WP_013257815.1, 381 aa), DEBA_RS15475 (WP_013259887.1, 803 aa), DEBA_RS16830 (WP_013257831.1, 586 aa), DEBA_RS17200 (WP_013259154.1, 822 aa)
- TadE, Flp/Tad pilus assembly protein TadE/TadG (TadG includes C-terminal von Willebrand factor A (vWFA) domain) (COG4961): DEBA_RS09950 (WP_013258797.1, 138 aa)
Not found in this genome: CpaA (COG4960), Flp (COG3847), RcpB (COG6008), TadF (COG6007)
